One subsystem of Gut microbiome atlas model msp_0650, a genome-scale metabolic model of unclassified Agathobaculum (metagenomic species pangenome msp_0650): 3 reactions.
The model file names no subsystems; reactions are grouped by the subsystem or pathway that their identifiers have in BiGG, VMH, KEGG or MetaCyc, so a group may be only a fragment of its pathway.

1. D-Fructose 6-phosphate:D-glyceraldehyde-3-phosphate glycolaldehyde, EC 2.2.1.1
   D-fructose-6-phosphate + Glyceraldehyde3-phosphate <=> D-Xylulose5-phosphate + D-Erythrose4-phosphate  (cytosol)

2. Sedoheptulose 1,7-bisphosphate D-glyceraldehyde-3-phosphate-lyase, EC 4.1.2.13
   Sedoheptulose 1,7-bisphosphate <=> Glycerone-phosphate + D-Erythrose4-phosphate  (cytosol)

3. ATP:sedoheptulose 7-phosphate, EC 2.7.1.14
   ATP + Volemulose => ADP + Sedoheptulose7-phosphate  (cytosol)

Subsystem: Carbon fixation in photosynthetic organisms